MapMan bin: Amino acid metabolism > biosynthesis > aspartate family > aspartate-derived amino acids
Species: Coffea canephora
Database: MapMan bin assignment (PLAZA 5.0)
Identifier: 4.1.2.2
Parent bin: Amino acid metabolism > biosynthesis > aspartate family
Child terms with annotated genes: Amino acid metabolism > biosynthesis > aspartate family > aspartate-derived amino acids > aspartate kinase (1); Amino acid metabolism > biosynthesis > aspartate family > aspartate-derived amino acids > aspartate-semialdehyde dehydrogenase (1); Amino acid metabolism > biosynthesis > aspartate family > aspartate-derived amino acids > lysine (6); Amino acid metabolism > biosynthesis > aspartate family > aspartate-derived amino acids > bifunctional homoserine dehydrogenase and aspartate kinase (1); Amino acid metabolism > biosynthesis > aspartate family > aspartate-derived amino acids > homoserine kinase (1); Amino acid metabolism > biosynthesis > aspartate family > aspartate-derived amino acids > methionine (20); Amino acid metabolism > biosynthesis > aspartate family > aspartate-derived amino acids > threonine (2); Amino acid metabolism > biosynthesis > aspartate family > aspartate-derived amino acids > isoleucine (9)

Amino acid metabolism > biosynthesis > aspartate family > aspartate-derived amino acids > aspartate kinase (1):
- Cc07_g01220

Amino acid metabolism > biosynthesis > aspartate family > aspartate-derived amino acids > aspartate-semialdehyde dehydrogenase (1):
Cc11_g06980

Amino acid metabolism > biosynthesis > aspartate family > aspartate-derived amino acids > lysine (6):
Cc00_g10470, Cc02_g17290, Cc03_g11000, Cc06_g03070, Cc08_g04960, Cc10_g06220

Amino acid metabolism > biosynthesis > aspartate family > aspartate-derived amino acids > bifunctional homoserine dehydrogenase and aspartate kinase (1):
Cc10_g08630

Amino acid metabolism > biosynthesis > aspartate family > aspartate-derived amino acids > homoserine kinase (1):
Cc11_g00240

Amino acid metabolism > biosynthesis > aspartate family > aspartate-derived amino acids > methionine (20):
Cc02_g19320 Cc01_g19150 Cc10_g06620 Cc11_g10170 Cc02_g24860 Cc02_g23660 Cc05_g07390 Cc01_g17410 Cc06_g12340 Cc05_g11940 Cc05_g07360 Cc03_g04100 Cc02_g16620 Cc03_g04260 Cc00_g28770 Cc03_g04270 Cc03_g12040 Cc07_g03590 Cc06_g07310 Cc06_g18900

Amino acid metabolism > biosynthesis > aspartate family > aspartate-derived amino acids > threonine (2):
- Cc04_g01530
- Cc06_g11830

Amino acid metabolism > biosynthesis > aspartate family > aspartate-derived amino acids > isoleucine (9):
Cc05_g13680, Cc03_g15310, Cc10_g07820, Cc10_g00510, Cc02_g25590, Cc03_g07310, Cc05_g08250, Cc07_g07510, Cc09_g04290
